A KEGG organism pathway
Organism: Candidatus Annandia pinicola (Prokaryotes > Bacteria > Enterobacteria > Annandia)
The steps and any description are KEGG's general ones. This genome's genes are matched to them by orthology.
Only part of this genome's gene assignments is listed here.

Reactions:
- L-Aspartate => 4-Phospho-L-aspartate. ATP + L-Aspartate <=> ADP + 4-Phospho-L-aspartate (R00480, EC 2.7.2.4). Catalysed by bifunctional aspartokinase / homoserine dehydrogenase 1: thrA (GFK87_00346).
- Pyruvate + L-Aspartate 4-semialdehyde => (2S,4S)-4-Hydroxy-2,3,4,5-tetrahydrodipicolinate. L-Aspartate 4-semialdehyde + Pyruvate <=> (2S,4S)-4-Hydroxy-2,3,4,5-tetrahydrodipicolinate + H2O (R10147, EC 4.3.3.7). Catalysed by 4-hydroxy-tetrahydrodipicolinate synthase: dapA (GFK87_00104).
- (2S,4S)-4-Hydroxy-2,3,4,5-tetrahydrodipicolinate => 2,3,4,5-Tetrahydrodipicolinate. 2,3,4,5-Tetrahydrodipicolinate + NAD+ + H2O <=> (2S,4S)-4-Hydroxy-2,3,4,5-tetrahydrodipicolinate + NADH + H+ (R04198, EC 1.17.1.8). Catalysed by 4-hydroxy-tetrahydrodipicolinate reductase: dapB (GFK87_00338).
- (2S,4S)-4-Hydroxy-2,3,4,5-tetrahydrodipicolinate => 2,3,4,5-Tetrahydrodipicolinate. 2,3,4,5-Tetrahydrodipicolinate + NADP+ + H2O <=> (2S,4S)-4-Hydroxy-2,3,4,5-tetrahydrodipicolinate + NADPH + H+ (R04199, EC 1.17.1.8). Catalysed by 4-hydroxy-tetrahydrodipicolinate reductase: dapB.

Other genes on the map:
- asd (GFK87_00019): aspartate-semialdehyde dehydrogenase [K00133; EC 1.2.1.11]

Name of this pathway: Monobactam biosynthesis - Candidatus Annandia pinicola
KEGG pathway apin00261
Class: Metabolism > Biosynthesis of other secondary metabolites
